Cellular respiration > oxidative phosphorylation > cytochrome c oxidase complex > core components > component COX6a
Solanum tuberosum, MapMan bin assignment (PLAZA 5.0)

Identifier: 2.4.5.1.6
Parent bin: Cellular respiration > oxidative phosphorylation > cytochrome c oxidase complex > core components

Genes assigned to this bin (3):
- LOC102583008 (cytochrome c oxidase subunit 6a, mitochondrial)
- PGSC0003DMG400017913
- PGSC0003DMG400030258
